Pathway: Valine, leucine and isoleucine degradation - Carnobacterium inhibens
KEGG pathway caw00280
Organism: Carnobacterium inhibens (Prokaryotes > Bacteria > Bacilli > Carnobacterium)
Projected from a reference pathway through KEGG orthologs, so not all of it need apply to this organism.
Class: Metabolism > Amino acid metabolism

[Reactions]
  L-Leucine <=> 4-Methyl-2-oxopentanoate. L-Leucine + 2-Oxoglutarate <=> 4-Methyl-2-oxopentanoate + L-Glutamate (R01090, EC 2.6.1.42). Catalysed by branched-chain amino acid aminotransferase: Q783_11030, Q783_08840.
  Enzyme N6-(dihydrolipoyl)lysine => Enzyme N6-(lipoyl)lysine. Enzyme N6-(dihydrolipoyl)lysine + NAD+ <=> Enzyme N6-(lipoyl)lysine + NADH + H+ (R07618, EC 1.8.1.4). Catalysed by dihydrolipoyl dehydrogenase: Q783_06615, Q783_04125.
  Acetyl-CoA <=> Acetoacetyl-CoA. 2 Acetyl-CoA <=> CoA + Acetoacetyl-CoA (R00238, EC 2.3.1.9). Catalysed by acetyl-CoA C-acetyltransferase: Q783_06215.
  Acetyl-CoA + Acetoacetyl-CoA => (S)-3-Hydroxy-3-methylglutaryl-CoA. (S)-3-Hydroxy-3-methylglutaryl-CoA + CoA <=> Acetyl-CoA + H2O + Acetoacetyl-CoA (R01978, EC 2.3.3.10). Catalysed by hydroxymethylglutaryl-CoA synthase: Q783_08890.
  (S)-3-Hydroxyisobutyrate <=> (S)-Methylmalonate semialdehyde. (S)-3-Hydroxyisobutyrate + NAD+ <=> (S)-Methylmalonate semialdehyde + NADH + H+ (R05066, EC 1.1.1.31). Catalysed by 3-hydroxyisobutyrate dehydrogenase: Q783_03465.
  (S)-Methylmalonate semialdehyde => Methylmalonate. (S)-Methylmalonate semialdehyde + NAD+ + H2O <=> Methylmalonate + NADH + H+ (R03869, EC 1.2.1.3). Catalysed by aldehyde dehydrogenase (NAD+): Q783_08805.
  L-Valine <=> 3-Methyl-2-oxobutanoic acid. L-Valine + 2-Oxoglutarate <=> 3-Methyl-2-oxobutanoic acid + L-Glutamate (R01214, EC 2.6.1.42). Catalysed by branched-chain amino acid aminotransferase: Q783_11030, Q783_08840.
  L-Isoleucine <=> (S)-3-Methyl-2-oxopentanoic acid. L-Isoleucine + 2-Oxoglutarate <=> (S)-3-Methyl-2-oxopentanoic acid + L-Glutamate (R02199, EC 2.6.1.42). Catalysed by branched-chain amino acid aminotransferase: Q783_11030, Q783_08840.
